One subsystem of Corynebacterium-Pseudopelargi (paromita98/RECONSTRUCTION-OF-GENOME-SCALE-METABOLIC-MODEL), a genome-scale metabolic model of Corynebacterium pseudopelargi: 5 reactions and 1 gene.

- H2O + O2 + Glycine => H2O2 + Glyoxalate + NH3 in the cytosol. glycine:oxygen oxidoreductase (deaminating) (EC 1.4.3.3, 1.4.3.19), encoded by NZ_CP033898_1_62856_60928.
- H2O + O2 + D-Alanine => Pyruvate + H2O2 + NH3 in the cytosol. D-alanine:oxygen oxidoreductase (deaminating) (EC 1.4.3.3, 1.4.3.19), encoded by NZ_CP033898_1_62856_60928.
- H2O + O2 + Sarcosine => H2O2 + Glyoxalate + Methanamine in the cytosol. sarcosine:oxygen oxidoreductase (deaminating) (EC 1.4.3.3, 1.4.3.19), encoded by NZ_CP033898_1_62856_60928.
- H2O + O2 + N-Ethylglycine => H2O2 + Glyoxalate + Ethylamine in the cytosol. N-ethylglycine:oxygen oxidoreductase (deaminating) (EC 1.4.3.3, 1.4.3.19), encoded by NZ_CP033898_1_62856_60928.
- O2 + Glycine => H+ + H2O2 + Iminoglycine in the cytosol. glycine oxidase (EC 1.4.3.3, 1.4.3.19), encoded by NZ_CP033898_1_62856_60928.

Subsystem: glyphosate degradation II